Organism: Oryza alta
Source: MapMan bin assignment (PLAZA 5.0)

Genes assigned to this bin (4):
GWHGAZTO036574, GWHGAZTO016165, GWHGAZTO085479, GWHGAZTO067946

MapMan bin: Vesicle trafficking > ER export trafficking > Coat protein II (COPII) coatomer machinery > coat protein recruiting > Sar1-GTPase-regulating protein (Sec16)
Identifier: 22.1.1.2.3
Parent bin: Vesicle trafficking > ER export trafficking > Coat protein II (COPII) coatomer machinery > coat protein recruiting
